DNA replication in Thermobifida cellulosilytica TB100

Class: Genetic information processing. Proteins placed by automatic annotation (unreviewed entries).

Member: ribonucleoside-diphosphate reductase (EC 1.17.4.1). Genes: AC529_15855 (A0A147KEP3), AC529_03260 (A0A147KLP9)
  a 2'-deoxyribonucleoside 5'-diphosphate + [thioredoxin]-disulfide + H2O = a ribonucleoside 5'-diphosphate + [thioredoxin]-dithiol [RHEA:23252]
